Trehalose biosynthesis in Actinosynnema mirum DSM 43827

Class: Glycan biosynthesis. Proteins placed by automatic annotation (unreviewed entries).

Other members. Genes: Amir_5112 (C6W887)
